MapMan bin: Multi-process regulation > Rop-GTPase regulatory system > ROP GTPase effector activities > GTPase effector (BDR)
Species: Musa acuminata
Database: MapMan bin assignment (PLAZA 5.0)
Identifier: 27.4.5.3
Parent bin: Multi-process regulation > Rop-GTPase regulatory system > ROP GTPase effector activities

Genes assigned to this bin (19):
Ma02_g15330, Ma02_g15420, Ma02_g23380, Ma03_g02110, Ma03_g30780, Ma04_g14210, Ma04_g34440, Ma04_g39120, Ma05_g31340, Ma06_g18290, Ma06_g25300, Ma06_g35840, Ma07_g00610, Ma07_g27890, Ma09_g25600, Ma10_g10100, Ma10_g11750, Ma10_g18100, Ma11_g22330
